Citrate cycle (TCA cycle) - Geodermatophilus obscurus
KEGG pathway gob00020
Organism: Geodermatophilus obscurus (Prokaryotes > Bacteria > Actinomycetota > Geodermatophilus)
The steps and any description are KEGG's general ones. This genome's genes are matched to them by orthology.
Class: Metabolism > Carbohydrate metabolism

[Citrate cycle (TCA cycle, Krebs cycle) (module M00009, complete in this genome)]
1. Acetyl-CoA + Oxaloacetate <=> Citrate. Citrate + CoA <=> Acetyl-CoA + H2O + Oxaloacetate (R00351, EC 2.3.3.1). Catalysed by citrate synthase: Gobs_0830, Gobs_0999.
2. Citrate <=> Isocitrate. Citrate <=> cis-Aconitate + H2O (R01325, EC 4.2.1.3). Catalysed by aconitate hydratase A / 2-methylisocitrate dehydratase: Gobs_2080, Gobs_2830. Then: Isocitrate <=> cis-Aconitate + H2O (R01900, EC 4.2.1.3). Catalysed by aconitate hydratase A / 2-methylisocitrate dehydratase: Gobs_2080, Gobs_2830. Alternatively: Citrate <=> Isocitrate (R01324, EC 4.2.1.3). Catalysed by aconitate hydratase A / 2-methylisocitrate dehydratase: Gobs_2080, Gobs_2830.
3. Isocitrate => 2-Oxoglutarate. Isocitrate + NADP+ <=> Oxalosuccinate + NADPH + H+ (R01899, EC 1.1.1.42). Catalysed by isocitrate dehydrogenase: Gobs_4413. Then: Oxalosuccinate <=> 2-Oxoglutarate + CO2 (R00268, EC 1.1.1.42). Catalysed by isocitrate dehydrogenase: Gobs_4413. Alternatively: Isocitrate + NADP+ <=> 2-Oxoglutarate + CO2 + NADPH + H+ (R00267, EC 1.1.1.42). Catalysed by isocitrate dehydrogenase: Gobs_4413.
4. 2-Oxoglutarate + Enzyme N6-(lipoyl)lysine => [Dihydrolipoyllysine-residue succinyltransferase] S-succinyldihydrolipoyllysine. 2-Oxoglutarate + Thiamin diphosphate <=> 3-Carboxy-1-hydroxypropyl-ThPP + CO2 (R00621, EC 1.2.4.2). Catalysed by multifunctional 2-oxoglutarate metabolism enzyme: Gobs_4170. Then: 3-Carboxy-1-hydroxypropyl-ThPP + Enzyme N6-(lipoyl)lysine <=> [Dihydrolipoyllysine-residue succinyltransferase] S-succinyldihydrolipoyllysine + Thiamin diphosphate (R03316, EC 1.2.4.2). Catalysed by multifunctional 2-oxoglutarate metabolism enzyme: Gobs_4170. Alternatively: 2-Oxoglutarate + Enzyme N6-(lipoyl)lysine <=> [Dihydrolipoyllysine-residue succinyltransferase] S-succinyldihydrolipoyllysine + CO2 (R01700, EC 1.2.4.2). Catalysed by multifunctional 2-oxoglutarate metabolism enzyme: Gobs_4170.
5. [Dihydrolipoyllysine-residue succinyltransferase] S-succinyldihydrolipoyllysine <=> Succinyl-CoA + Enzyme N6-(dihydrolipoyl)lysine. Succinyl-CoA + Enzyme N6-(dihydrolipoyl)lysine <=> CoA + [Dihydrolipoyllysine-residue succinyltransferase] S-succinyldihydrolipoyllysine (R02570, EC 2.3.1.61). Catalysed by multifunctional 2-oxoglutarate metabolism enzyme: Gobs_4170.
6. Enzyme N6-(dihydrolipoyl)lysine <=> Enzyme N6-(lipoyl)lysine. Enzyme N6-(dihydrolipoyl)lysine + NAD+ <=> Enzyme N6-(lipoyl)lysine + NADH + H+ (R07618, EC 1.8.1.4). Catalysed by dihydrolipoyl dehydrogenase: Gobs_2965, Gobs_3360.
  Alternative to steps 4-5: 2-Oxoglutarate <=> Succinyl-CoA. 2 Reduced ferredoxin + Succinyl-CoA + CO2 + 2 H+ <=> 2 Oxidized ferredoxin + 2-Oxoglutarate + CoA (R01197, EC 1.2.7.11, 1.2.7.3). Catalysed by 2-oxoglutarate/2-oxoacid ferredoxin oxidoreductase subunit alpha: Gobs_4538; 2-oxoglutarate/2-oxoacid ferredoxin oxidoreductase subunit beta: Gobs_4539.
7. Succinyl-CoA <=> Succinate. ATP + Succinate + CoA <=> ADP + Orthophosphate + Succinyl-CoA (R00405, EC 6.2.1.5). Catalysed by succinyl-CoA synthetase alpha subunit: Gobs_4423; succinyl-CoA synthetase beta subunit: Gobs_4424.
8. Succinate <=> Fumarate. Quinone + Succinate <=> Hydroquinone + Fumarate (R02164, EC 1.3.5.1). Catalysed by succinate dehydrogenase flavoprotein subunit: Gobs_1053, Gobs_1797; succinate dehydrogenase iron-sulfur subunit: Gobs_1052, Gobs_1796; succinate dehydrogenase cytochrome b subunit: Gobs_1054.
9. Fumarate <=> (S)-Malate. (S)-Malate <=> Fumarate + H2O (R01082, EC 4.2.1.2). Catalysed by fumarate hydratase, class II: Gobs_1000.
10. (S)-Malate => Oxaloacetate. (S)-Malate + NAD+ <=> Oxaloacetate + NADH + H+ (R00342, EC 1.1.1.37). Catalysed by malate dehydrogenase: Gobs_4414. Alternatively: (S)-Malate + Quinone <=> Oxaloacetate + Hydroquinone (R00361, EC 1.1.5.4). Catalysed by malate dehydrogenase (quinone): Gobs_2400, Gobs_3250.

[Pyruvate oxidation, pyruvate => acetyl-CoA (module M00307, complete in this genome)]
1. Pyruvate + Thiamin diphosphate => 2-(alpha-Hydroxyethyl)thiamine diphosphate. Pyruvate + Thiamin diphosphate <=> 2-(alpha-Hydroxyethyl)thiamine diphosphate + CO2 (R00014, EC 1.2.4.1). Catalysed by pyruvate dehydrogenase E1 component: Gobs_2967, Gobs_3504.
2. 2-(alpha-Hydroxyethyl)thiamine diphosphate + Enzyme N6-(lipoyl)lysine <=> [Dihydrolipoyllysine-residue acetyltransferase] S-acetyldihydrolipoyllysine + Thiamin diphosphate (R03270, EC 1.2.4.1). Catalysed by pyruvate dehydrogenase E1 component: Gobs_2967, Gobs_3504.
3. [Dihydrolipoyllysine-residue acetyltransferase] S-acetyldihydrolipoyllysine <=> Acetyl-CoA + Enzyme N6-(dihydrolipoyl)lysine. Acetyl-CoA + Enzyme N6-(dihydrolipoyl)lysine <=> CoA + [Dihydrolipoyllysine-residue acetyltransferase] S-acetyldihydrolipoyllysine (R02569, EC 2.3.1.12). Catalysed by pyruvate dehydrogenase E2 component (dihydrolipoyllysine-residue acetyltransferase): Gobs_2966, Gobs_3361.
  Alternative to steps 1-3: Pyruvate => Acetyl-CoA. Pyruvate + CoA + NAD+ <=> Acetyl-CoA + CO2 + NADH + H+ (R00209, EC 1.2.1.104). Catalysed by pyruvate dehydrogenase E1 component: Gobs_2967, Gobs_3504; dihydrolipoyl dehydrogenase: Gobs_2965, Gobs_3360; pyruvate dehydrogenase E2 component (dihydrolipoyllysine-residue acetyltransferase): Gobs_2966, Gobs_3361. Alternatively: 2 Reduced ferredoxin + Acetyl-CoA + CO2 + 2 H+ <=> 2 Oxidized ferredoxin + Pyruvate + CoA (R01196, EC 1.2.7.11). Catalysed by 2-oxoglutarate/2-oxoacid ferredoxin oxidoreductase subunit alpha: Gobs_4538; 2-oxoglutarate/2-oxoacid ferredoxin oxidoreductase subunit beta: Gobs_4539.
4. Enzyme N6-(dihydrolipoyl)lysine <=> Enzyme N6-(lipoyl)lysine. Reaction R07618 (Gobs_2965, Gobs_3360), as in step 6 of module M00009.

[Further reactions]
  Oxaloacetate => Phosphoenolpyruvate. GTP + Oxaloacetate <=> GDP + Phosphoenolpyruvate + CO2 (R00431, EC 4.1.1.32). Catalysed by phosphoenolpyruvate carboxykinase (GTP): Gobs_4876.
  Oxaloacetate => Phosphoenolpyruvate. ITP + Oxaloacetate <=> IDP + Phosphoenolpyruvate + CO2 (R00726, EC 4.1.1.32). Catalysed by phosphoenolpyruvate carboxykinase (GTP): Gobs_4876.
  Pyruvate => Oxaloacetate. ATP + Pyruvate + HCO3- <=> ADP + Orthophosphate + Oxaloacetate (R00344, EC 6.4.1.1). Catalysed by pyruvate carboxylase: Gobs_1751.

[Modules complete in this genome]
  Citrate cycle, first carbon oxidation, oxaloacetate => 2-oxoglutarate (M00010)
  Citrate cycle, second carbon oxidation, 2-oxoglutarate => oxaloacetate (M00011)
  Gluconeogenesis, oxaloacetate => fructose-6P (M00003)
  Citrate cycle (TCA cycle, Krebs cycle) (M00009)
  Pyruvate oxidation, pyruvate => acetyl-CoA (M00307)
